Organism: Mus musculus (translated from human by orthology)
Evidence: text mining, prediction, high-throughput screens or automatic expansion of pathway diagrams; not curated as such by hand

Text-mined or predicted regulation:
Prkcb (Protein kinase C beta type) acts on [this gene product] [NetworKIN; PMID 17570479]
Transcription factors without a cited paper, each regulates transcription of [this gene product]: Cebpa, Egr1, Esr1, Ets1, Foxa1, Gata3, Hnf4a, Prdm14, Stat1, Tfap2c [PAZAR, DoRothEA confidence D]; Ctcf [ENCODE-proximal, PAZAR, DoRothEA confidence D]; Klf3, Prox1, Tcf4 [ReMap, DoRothEA confidence D]
Phosphorylation at Ser324 by Prkcb [KEA; PMID 17570479]

Target: Edar
Identifier: Q9R187
Protein name: Tumor necrosis factor receptor superfamily member EDAR